Novobiocin biosynthesis - Sphingobacterium bambusae
KEGG pathway sbam00401
Organism: Sphingobacterium bambusae (Prokaryotes > Bacteria > Bacteroidota > Sphingobacterium)
The steps and any description are KEGG's general ones. This genome's genes are matched to them by orthology.
Only part of this genome's gene assignments is listed here.
Class: Metabolism > Biosynthesis of other secondary metabolites

[Reactions]
  L-Tyrosine <=> 3-(4-Hydroxyphenyl)pyruvate. L-Tyrosine + 2-Oxoglutarate <=> 3-(4-Hydroxyphenyl)pyruvate + L-Glutamate (R00734, EC 2.6.1.1, 2.6.1.9). Catalysed by aspartate aminotransferase: SCB77_18755, SCB77_20165; histidinol-phosphate aminotransferase: SCB77_22585.
